One subsystem of EMBL GEMs Caulobacter henricii CB4, a genome-scale metabolic model of Caulobacter henricii CB4: 3 reactions and 2 genes.
The model file names no subsystems; reactions are grouped by the subsystem or pathway that their identifiers have in BiGG, VMH, KEGG or MetaCyc, so a group may be only a fragment of its pathway.

1. L-2,3,4,5-tetrahydrodipicolinate N2-acetyltransferase, EC 2.3.1.89
   Acetyl-CoA + H2O + 2,3,4,5-Tetrahydrodipicolinate → Coenzyme A + N-Acetyl-L-2-amino-6-oxopimelate  (cytosol)
   Genes: WP_062150546.1

2. E N-acetyl-L,L-diaminopimelate aminotransferase, EC 2.6.1.-
   L-Glutamate + N-Acetyl-L-2-amino-6-oxopimelate ⇌ 2-Oxoglutarate + N6-Acetyl-LL-2,6-diaminoheptanedioate  (cytosol)
   Genes: WP_084745926.1

3. N-acetyl-L,L-diaminopimelate deacetylase, EC 3.5.1.47
   H2O + N6-Acetyl-LL-2,6-diaminoheptanedioate ⇌ LL-2,6-Diaminoheptanedioate + Acetate  (cytosol)

Subsystem: Lysine biosynthesis